# A6HAK4
Organism: Rattus norvegicus (translated from human by orthology)
Evidence: text mining, prediction, high-throughput screens or automatic expansion of pathway diagrams; not curated as such by hand
Identifier: A6HAK4

Text-mined or predicted regulation:
Transcription factors without a cited paper, each regulates transcription of A6HAK4: A0A8I5ZMQ8, Tfap2c, Zfp263 [PAZAR, ReMap, DoRothEA confidence B]; A0A8I6AMA1, Ascl1, Clock, Hsf1, Mafb, Myod1, Prdm14, Snai2, Tp63, Znf750 [ReMap, DoRothEA confidence D]; A6IHU9, Egr1, Esr1, Ets1, Fos, Foxa1, Gata2, Gata3, Hnf4a, Mitf, Spi1, Tp53 [PAZAR, DoRothEA confidence D]; Runx1 [JASPAR, PAZAR, DoRothEA confidence C]